# Lipid metabolism > lipid trafficking > endoplasmic reticulum-plastid lipid transfer > phospholipid transverse translocation

Organism: Oryza sativa Kitaake
Source: MapMan bin assignment (PLAZA 5.0)

Lipid metabolism > lipid trafficking > endoplasmic reticulum-plastid lipid transfer > phospholipid transverse translocation > ALA-ALIS flippase complex (18):
- OsKitaake01g125500
- OsKitaake02g058100
- OsKitaake03g017800
- OsKitaake03g163300
- OsKitaake03g163400
- OsKitaake03g168700
- OsKitaake03g365400
- OsKitaake04g088300
- OsKitaake05g000600
- OsKitaake05g236100
- OsKitaake06g160500
- OsKitaake06g189500
- OsKitaake06g244600
- OsKitaake08g137300
- OsKitaake09g198400
- OsKitaake10g093900
- OsKitaake11g079910
- OsKitaake11g123300

Lipid metabolism > lipid trafficking > endoplasmic reticulum-plastid lipid transfer > phospholipid transverse translocation > phospholipid scramblase (2):
OsKitaake02g102800 OsKitaake04g248300

Identifier: 5.8.2.1
Parent bin: Lipid metabolism > lipid trafficking > endoplasmic reticulum-plastid lipid transfer
Child terms with annotated genes: Lipid metabolism > lipid trafficking > endoplasmic reticulum-plastid lipid transfer > phospholipid transverse translocation > ALA-ALIS flippase complex (18); Lipid metabolism > lipid trafficking > endoplasmic reticulum-plastid lipid transfer > phospholipid transverse translocation > phospholipid scramblase (2)
